Regulon: IDD1 targets
Species: Arabidopsis thaliana
Database: PlantRegMap
Transcription factor gene: AT5G66730
Family: C2H2
Product: C2H2-like zinc finger protein
Method: promoter scan with the factor's binding motif, no further support

Genes with the motif in their promoter (1006):
3xHMG-box1, 4CL3, 5-FCL, AAE15, AAE7, ABCB17, ABCG2, ABCG34, ABO3, ACA1, ACS10, ACYB-2, ADF5, AFB5, AGL104, AGL65, AGO1, AGT, AIL7, AIM1, AK-HSDH II, ALN, AMI1, AMP1, AMS,
AOX1C, ARABIDILLO-2, ARI13, ARO4, ASP2, AT1G01350, AT1G02110, AT1G02740, AT1G02750, AT1G02816, AT1G02890, AT1G02990, AT1G03040, AT1G03100, AT1G03710, AT1G03940, AT1G04340, AT1G04350, AT1G04880, AT1G05291, AT1G05562, AT1G05575, AT1G05577, AT1G06690, AT1G06840,
AT1G07025, AT1G07330, AT1G07485, AT1G09260, AT1G09890, AT1G09900, AT1G10310, AT1G10417, AT1G10850, AT1G11370, AT1G11480, AT1G12211, AT1G12870, AT1G12960, AT1G13230, AT1G14450, AT1G14600, AT1G14910, AT1G14950, AT1G15680, AT1G16170, AT1G16520, AT1G16850, AT1G17090, AT1G18160,
AT1G18745, AT1G18910, AT1G19240, AT1G19400, AT1G20360, AT1G20430, AT1G21800, AT1G22160, AT1G23140, AT1G24380, AT1G24570, AT1G26680, AT1G26730, AT1G27190, AT1G27930, AT1G28100, AT1G29640, AT1G29830, AT1G30830, AT1G31370, AT1G33050, AT1G33110, AT1G33350, AT1G33890, AT1G34350,
AT1G34520, AT1G34570, AT1G35375, AT1G35537, AT1G35890, AT1G36675, AT1G42440, AT1G43580, AT1G45170, AT1G45180, AT1G45207, AT1G45231, AT1G47330, AT1G47670, AT1G47980, AT1G48360, AT1G48530, AT1G48660, AT1G49940, AT1G50040, AT1G50060, AT1G50930, AT1G51120, AT1G51402, AT1G51570,
AT1G51670, AT1G52420, AT1G52560, AT1G53380, AT1G53801, AT1G53930, AT1G54095, AT1G54420, AT1G54520, AT1G54770, AT1G55546, AT1G55680, AT1G56320, AT1G56720, AT1G58310, AT1G60240, AT1G60770, AT1G61065, AT1G61105, AT1G61320, AT1G61930, AT1G62210, AT1G62290, AT1G62370, AT1G64065,
AT1G64150, AT1G64255, AT1G64628, AT1G65710, AT1G65830, AT1G66330, AT1G67520, AT1G67820, AT1G68220, AT1G68860, AT1G69730, AT1G69790, AT1G69900, AT1G69990, AT1G70270, AT1G71070, AT1G71080, AT1G71090, AT1G71690, AT1G72125, AT1G72160, AT1G72170, AT1G72240, AT1G72690, AT1G72740,
AT1G72920, AT1G72940, AT1G73390, AT1G76660, AT1G76670, AT1G76780, AT1G76940, AT1G77040, AT1G77500, AT1G77520, AT1G77700, AT1G77885, AT1G77890, AT1G77992, AT1G78730, AT1G79600, AT1G80180, AT1G80230, AT1G80360, AT1G80570, AT1G80850, AT1G80870, AT2G01275, AT2G03000, AT2G03913,
AT2G04070, AT2G04690, AT2G04940, AT2G05250, AT2G05500, AT2G05510, AT2G07120, AT2G10440, AT2G11015, AT2G13450, AT2G13463, AT2G13547, AT2G13770, AT2G14500, AT2G15240, AT2G16250, AT2G16460, AT2G16676, AT2G16955, AT2G17036, AT2G17525, AT2G17845, AT2G17920, AT2G18010, AT2G18720,
AT2G18780, AT2G18970, AT2G19240, AT2G19780, AT2G19930, AT2G19940, AT2G20720, AT2G21010, AT2G21520, AT2G22050, AT2G22760, AT2G22802, AT2G23920, AT2G23945, AT2G24350, AT2G24617, AT2G25200, AT2G25270, AT2G25790, AT2G27090, AT2G27389, AT2G27580, AT2G27750, AT2G28426, AT2G28690,
AT2G29670, AT2G29840, AT2G30830, AT2G30984, AT2G31550, AT2G31790, AT2G33200, AT2G33730, AT2G34238, AT2G34310, AT2G34480, AT2G35155, AT2G35280, AT2G35736, AT2G35738, AT2G36220, AT2G36570, AT2G37120, AT2G37660, AT2G37670, AT2G39400, AT2G40004, AT2G40500, AT2G40630, AT2G40745,
AT2G40815, AT2G41590, AT2G41780, AT2G41920, AT2G42300, AT2G42560, AT2G42640, AT2G44090, AT2G44770, AT2G45023, AT2G45030, AT2G45120, AT2G45406, AT2G45500, AT2G46308, AT2G47020, AT2G47050, AT2G47410, AT2G47560, AT2G47970, AT2G48080, AT3G01010, AT3G01329, AT3G01520, AT3G01850,
AT3G01860, AT3G01930, AT3G02280, AT3G02330, AT3G02340, AT3G02500, AT3G03270, AT3G03510, AT3G04320, AT3G04890, AT3G05165, AT3G05990, AT3G06665, AT3G06870, AT3G06890, AT3G07570, AT3G07700, AT3G08030, AT3G08680, AT3G09540, AT3G10910, AT3G10912, AT3G11415, AT3G11470, AT3G13224,
AT3G14067, AT3G14140, AT3G14380, AT3G15070, AT3G15357, AT3G15395, AT3G15940, AT3G17020, AT3G17150, AT3G17460, AT3G17720, AT3G18815, AT3G19100, AT3G19900, AT3G20340, AT3G20350, AT3G20390, AT3G21450, AT3G21680, AT3G21810, AT3G22070, AT3G22220, AT3G22240, AT3G22550, AT3G22845,
AT3G23860, AT3G24150, AT3G24570, AT3G24580, AT3G25011, AT3G25013, AT3G26000, AT3G26820, AT3G26870, AT3G27320, AT3G27420, AT3G27570, AT3G27809, AT3G28220, AT3G28790, AT3G28899, AT3G29070, AT3G29080, AT3G29305, AT3G29310, AT3G30841, AT3G31910, AT3G32904, AT3G42550, AT3G42830,
AT3G43110, AT3G43153, AT3G44130, AT3G44718, AT3G44765, AT3G45080, AT3G45470, AT3G45580, AT3G45840, AT3G46610, AT3G46810, AT3G46890, AT3G47010, AT3G47020, AT3G47080, AT3G47200, AT3G47480, AT3G47540, AT3G47610, AT3G48620, AT3G49550, AT3G50580, AT3G51140, AT3G51280, AT3G51350,
AT3G51540, AT3G51720, AT3G52285, AT3G52905, AT3G53850, AT3G54470, AT3G57100, AT3G57110, AT3G57340, AT3G57640, AT3G58430, AT3G59210, AT3G59780, AT3G59850, AT3G59940, AT3G60910, AT3G61100, AT3G61410, AT3G62590, AT4G00165, AT4G00200, AT4G00560, AT4G00975, AT4G01150, AT4G01170,
AT4G01455, AT4G01580, AT4G02320, AT4G02370, AT4G02480, AT4G03450, AT4G04750, AT4G06479, AT4G08250, AT4G09500, AT4G09520, AT4G09950, AT4G10230, AT4G10390, AT4G10890, AT4G11350, AT4G11405, AT4G12170, AT4G12690, AT4G12820, AT4G12825, AT4G12870, AT4G13050, AT4G13160, AT4G13220,
AT4G13540, AT4G13575, AT4G14270, AT4G14358, AT4G14530, AT4G14620, AT4G14622, AT4G14780, AT4G14815, AT4G15563, AT4G15620, AT4G16980, AT4G17260, AT4G17670, AT4G18230, AT4G18725, AT4G19050, AT4G19620, AT4G20095, AT4G20320, AT4G20690, AT4G20840, AT4G21020, AT4G21260, AT4G24204,
AT4G25040, AT4G25580, AT4G25670, AT4G25672, AT4G26060, AT4G26410, AT4G26940, AT4G27250, AT4G27610, AT4G27620, AT4G27657, AT4G27875, AT4G27880, AT4G28260, AT4G28430, AT4G29000, AT4G29780, AT4G30880, AT4G30993, AT4G31620, AT4G31695, AT4G32090, AT4G32175, AT4G34975, AT4G35165,
AT4G36580, AT4G37685, AT4G37920, AT4G38070, AT4G39320, AT4G39756, AT4G39760, AT4G39900, AT4G40080, AT5G01200, AT5G01225, AT5G01230, AT5G01849, AT5G01910, AT5G02350, AT5G02570, AT5G02640, AT5G03060, AT5G03495, AT5G03980, AT5G03990, AT5G05600, AT5G05640, AT5G06980, AT5G07160,
AT5G08450, AT5G08460, AT5G09630, AT5G09670, AT5G09672, AT5G10190, AT5G11360, AT5G11475, AT5G11650, AT5G11830, AT5G12460, AT5G12910, AT5G12930, AT5G13090, AT5G13360, AT5G14360, AT5G14590, AT5G14790, AT5G16285, AT5G16286, AT5G17190, AT5G17410, AT5G17950, AT5G18420, AT5G18760,
AT5G18770, AT5G20120, AT5G20950, AT5G21090, AT5G22315, AT5G22320, AT5G22560, AT5G22600, AT5G23200, AT5G23610, AT5G23850, AT5G24870, AT5G25170, AT5G25430, AT5G25625, AT5G25630, AT5G26805, AT5G26848, AT5G27650, AT5G28300, AT5G28410, AT5G28824, AT5G28830, AT5G29054, AT5G34905,
AT5G35405, AT5G35460, AT5G35560, AT5G35580, AT5G35631, AT5G35737, AT5G35960, AT5G36260, AT5G36960, AT5G39471, AT5G39895, AT5G40090, AT5G40100, AT5G40720, AT5G41180, AT5G41460, AT5G41730, AT5G41960, AT5G42232, AT5G42320, AT5G42530, AT5G42765, AT5G42770, AT5G43120, AT5G43210,
AT5G43870, AT5G43910, AT5G44283, AT5G44286, AT5G44390, AT5G44820, AT5G44950, AT5G44970, AT5G45540, AT5G45700, AT5G46610, AT5G46670, AT5G46871, AT5G47090, AT5G47550, AT5G48240, AT5G48310, AT5G48370, AT5G48595, AT5G48660, AT5G48960, AT5G49215, AT5G49580, AT5G49665, AT5G50350,
AT5G51800, AT5G52180, AT5G52660, AT5G52670, AT5G53140, AT5G54030, AT5G54170, AT5G54240, AT5G54400, AT5G54760, AT5G54930, AT5G57210, AT5G57625, AT5G57747, AT5G58110, AT5G60840, AT5G61260, AT5G61330, AT5G63120, AT5G63350, AT5G63700, AT5G63740, AT5G64730, AT5G65040, AT5G65305,
AT5G66658, AT5G66970, AT5G66980, ATDUF1, ATG18B, ATL15, ATM2, ATMAP4K ALPHA1, ATMDAR2, ATMG00050, ATS3, ATSMC2, ATUBC2-1, AUG2, AUG6, B120, BAG4, BAK1, BGLU8, BIG, BLH4, BLH7, BLH8, BPC1, BRM,
BRU6, BSK2, bZIP23, CAD1, CAM1, CAM6, CCoAOMT1, CDC20.1, CDG1, CENP-C, CEP3, CHIA, CHX12, CIPK13, CKB1, CKX1, CLT3, CNGC10, COR413IM1, CPK20, CPK29, CPK32, CPR1, CRCK3, CRK15,
CRK19, CRK2, CRK3, CRK34, CRK4, CRR21, CRS1, CRY1, CSLC6, CSTF64, CTL2, CYCD2;1, CYCD3;3, CYCJ18, CYCP1;1, CYP704A1, CYP71B37, CYP71B4, CYP81K2, CYP86C3, CYP94B2, CYP94D1, CYP98A3, CYSD2, CZF1,
D6PKL1, DAR2, DAW1, DBE1, DEAR3, DEK1, DEL1, DIN10, DIS2, DNMT2, DOT2, DPD1, DPL1, DRT102, DUF2, DXR, EBP, EC1.5, EDR2, EIF3K, eIFiso4G1, EIL2, EMB1873, emb2731, emb2739,
EMB2799, ER-ANT1, ERCC1, ERD2B, ERF10, ERF11, ERF13, ERO2, ESC, ETO1, EXO70C1, FAD8, FBA4, FBH2, FEY, FLA10, FLA15, FPF1, FRS8, GA2, GA20OX1, GA3OX1, GAE6, GAI, GALT1,
GAUT13, GC1, GDH1, GDI1, GH9B18, GH9C1, GHR1, GID1B, GIP1, GLK2, GLP4, GLR3.5, GPK1, GSTU16, GSTZ1, GXMT1, HA1, HAB1, HAOX1, HAT22, HBP1, HCF173, HEMB1, HEN2, HIK,
HON4, HRS1, HSP18.2, HTA2, HVA22D, IPT2, iqd2, IRT2, JMJ18, KCS12, KCS6, KICP-02, LAC16, LBD20, LBD37, LBD4, LCR7, LIP1, LLG1, LNO1, LOG2, LrgB, LST8-2, LYK4, MAF5,
MAN7, MAPKKK6, MBD1, MBD12, MCM2, MEE55, MEE69, MENG, MES19, MET18, MIOX1, MIR156c, MIR160c, MIR166c, MIR167d, MIR404, MIR408, mMDH2, MORF9, MT2A, MTPB1, MYB1, MYB101, MYB31, MYB85,
MYC2, NAC038, NAC047, NAC077, NAC093, NAC099, NACA3, NAM, NCED3, NCED9, NDC1, ndhF, NF-YB3, NFU4, NLA, NOA1, NOI, NSH5, NTL8, NTMC2T6.1, NUDT4, NUDX25, OASB, OCT5, OFP12,
OPT7, PAB7, PAE1, PAT1, PCB2, PDAT, PDE340, PDLP1, PES2, PFK6, Phox2, PHYB, PI4K GAMMA 7, PID2, PIL5, PIN1, PKp3, PLA-I{gamma}1, PLC9, PLL1, PME2, PMP, PP5.2, PP7, PPa1,
PPa2, PPR596, PR5K, PRH75, PROPEP5, PSY, PTAC13, PTI1-4, PUB17, PUB4, PUM11, PYL7, PYR6, RAB7A, RAB7B, RAB8C, RABA2D, RABA6a, RABE1b, RALFL30, RANGAP1, RFC1, RGP4, RHS8, RIC7,
RLP21, RLP38, RLP53, RLP7, RNS2, ROP10, RPI2, RPL, RPL16B, RPN10, RPS28, RPS5, RR16, RR2, RS27A, RTFL13, RXF12, SAC9, SAP10, SARK, SAUR29, SBE2.1, SBP1, SCPL19, scpl36,
SDE5, SEOR1, SHI, SIG2, SIGC, SK 11, SLOMO, SLP2, SLY2, SMC6A, SOB5, SP1L1, SPL7, SRF1, ST2A, STN8, STP12, SUVH1, SWEET6, SYP121, SYP124, SYTA, TAG1, TGA3, THO2,
TIM23-2, TLP11, TOM22-I, TOM3, TRX-M4, TSBtype2, U2.2, U2.4, UBP18, UBP19, UBP25, UBP4, UGT74F2, UGT76E1, UGT76E11, UGT76E2, ULP1D, UMAMIT22, UMAMIT8, VAG2, VAT1, VEP1, VFB1, VPS20.1, WNK10,
WRKY36, WRKY4, WRKY62, XBAT34, XEG113, ZIP5
